Glycerophospholipid metabolism - Streptomyces tanashiensis
KEGG pathway staa00564
Organism: Streptomyces tanashiensis (Prokaryotes > Bacteria > Actinomycetota > Streptomyces)
Derived from the reference map by orthology, which does not show that the pathway is active here.
Class: Metabolism > Lipid metabolism

[Phosphatidylethanolamine (PE) biosynthesis, PA => PS => PE (module M00093, complete in this genome)]
Step 1: Phosphatidate => CDP-diacylglycerol. CTP + Phosphatidate <=> Diphosphate + CDP-diacylglycerol (R01799, EC 2.7.7.41). Catalysed by phosphatidate cytidylyltransferase: LDH80_12145, LDH80_00680.
Step 2: CDP-diacylglycerol => Phosphatidylserine. CDP-diacylglycerol + L-Serine <=> CMP + Phosphatidylserine (R01800, EC 2.7.8.8). Catalysed by CDP-diacylglycerol---serine O-phosphatidyltransferase: pssA (LDH80_08520).
Step 3: Phosphatidylserine => Phosphatidylethanolamine. Phosphatidylserine <=> Phosphatidylethanolamine + CO2 (R02055, EC 4.1.1.65). Catalysed by phosphatidylserine decarboxylase: LDH80_08515.

[Further reactions]
* 1,2-Diacyl-sn-glycerol => Phosphatidate. ATP + 1,2-Diacyl-sn-glycerol <=> ADP + Phosphatidate (R02240, EC 2.7.1.107). Catalysed by diacylglycerol kinase (ATP): LDH80_31365.
* Phosphatidylcholine => Choline phosphate + 1,2-Diacyl-sn-glycerol. Phosphatidylcholine + H2O <=> 1,2-Diacyl-sn-glycerol + Choline phosphate (R01312, EC 3.1.4.3). Catalysed by phospholipase C: LDH80_26990, LDH80_02275, LDH80_12785.
* sn-Glycero-3-phosphocholine => sn-Glycerol 3-phosphate + Choline. sn-Glycero-3-phosphocholine + H2O <=> Choline + sn-Glycerol 3-phosphate (R01030, EC 3.1.4.46). Catalysed by glycerophosphoryl diester phosphodiesterase: LDH80_19880, LDH80_12045, LDH80_31710, LDH80_32490.
* sn-Glycerol 3-phosphate <=> Glycerone phosphate. sn-Glycerol 3-phosphate + NAD+ <=> Glycerone phosphate + NADH + H+ (R00842, EC 1.1.1.94). Catalysed by glycerol-3-phosphate dehydrogenase (NAD(P)+): LDH80_12430.
* 1-Acyl-sn-glycerol 3-phosphate => Phosphatidate. Phosphatidate + CoA <=> 1-Acyl-sn-glycerol 3-phosphate + Acyl-CoA (R02241, EC 2.3.1.51). Catalysed by 1-acyl-sn-glycerol-3-phosphate acyltransferase: LDH80_28625, LDH80_30560, LDH80_31705, LDH80_33375.
* Glycerone phosphate => sn-Glycerol 1-phosphate. sn-Glycerol 1-phosphate + NAD+ <=> Glycerone phosphate + NADH + H+ (R05679, EC 1.1.1.261). Catalysed by glycerol-1-phosphate dehydrogenase [NAD(P)+]: LDH80_07745.
* Glycerone phosphate => sn-Glycerol 1-phosphate. sn-Glycerol 1-phosphate + NADP+ <=> Glycerone phosphate + NADPH + H+ (R05680, EC 1.1.1.261). Catalysed by glycerol-1-phosphate dehydrogenase [NAD(P)+]: LDH80_07745.
* sn-Glycerol 3-phosphate <=> Glycerone phosphate. sn-Glycerol 3-phosphate + NADP+ <=> Glycerone phosphate + NADPH + H+ (R00844, EC 1.1.1.94). Catalysed by glycerol-3-phosphate dehydrogenase (NAD(P)+): LDH80_12430.
* sn-Glycerol 3-phosphate <=> Glycerone phosphate. sn-Glycerol 3-phosphate + FAD <=> Glycerone phosphate + FADH2 (R00848, EC 1.1.5.3). Catalysed by glycerol-3-phosphate dehydrogenase: LDH80_16275, LDH80_31210, LDH80_34520, LDH80_36965.
* Phosphatidylethanolamine => Ethanolamine phosphate + 1,2-Diacyl-sn-glycerol. Phosphatidylethanolamine + H2O <=> 1,2-Diacyl-sn-glycerol + Ethanolamine phosphate (R02052, EC 3.1.4.3). Catalysed by phospholipase C: LDH80_26990, LDH80_02275, LDH80_12785.
* sn-Glycero-3-phosphoethanolamine => Ethanolamine + sn-Glycerol 3-phosphate. sn-Glycero-3-phosphoethanolamine + H2O <=> Ethanolamine + sn-Glycerol 3-phosphate (R01470, EC 3.1.4.46). Catalysed by glycerophosphoryl diester phosphodiesterase: LDH80_19880, LDH80_12045, LDH80_31710, LDH80_32490.
* CDP-diacylglycerol => Phosphatidylglycerophosphate. CDP-diacylglycerol + sn-Glycerol 3-phosphate <=> CMP + Phosphatidylglycerophosphate (R01801, EC 2.7.8.5). Catalysed by CDP-diacylglycerol---glycerol-3-phosphate 3-phosphatidyltransferase: pgsA (LDH80_11670).
* Phosphatidylglycerol => 1,2-Diacyl-sn-glycerol + 1,2-Diacyl-sn-glycerol. Phosphatidylglycerol + H2O <=> 1,2-Diacyl-sn-glycerol + sn-Glycerol 3-phosphate (R02027, EC 3.1.4.3). Catalysed by phospholipase C: LDH80_26990, LDH80_02275, LDH80_12785.
* CDP-diacylglycerol + Phosphatidylglycerol => Cardiolipin. Phosphatidylglycerol + CDP-diacylglycerol <=> Cardiolipin + CMP (R02030, EC 2.7.8.41). Catalysed by cardiolipin synthase (CMP-forming): LDH80_32695.

[Modules complete in this genome]
* Phosphatidylethanolamine (PE) biosynthesis, PA => PS => PE (M00093)
